# Peptidoglycan biosynthesis - Paenibacillus odorifer
KEGG pathway pod00550
Organism: Paenibacillus odorifer (Prokaryotes > Bacteria > Bacilli > Paenibacillus)
Projected from a reference pathway through KEGG orthologs, so not all of it need apply to this organism.
Class: Metabolism > Glycan biosynthesis and metabolism

Reactions
  UDP-N-acetyl-alpha-D-glucosamine => UDP-N-acetyl-3-(1-carboxyvinyl)-D-glucosamine. Phosphoenolpyruvate + UDP-N-acetyl-alpha-D-glucosamine <=> UDP-N-acetyl-3-(1-carboxyvinyl)-D-glucosamine + Orthophosphate (R00660, EC 2.5.1.7). Catalysed by UDP-N-acetylglucosamine 1-carboxyvinyltransferase: PODO_00620, PODO_23315, PODO_28715.
  UDP-N-acetyl-3-(1-carboxyvinyl)-D-glucosamine => UDP-N-acetylmuramate. UDP-N-acetylmuramate + NAD+ <=> UDP-N-acetyl-3-(1-carboxyvinyl)-D-glucosamine + NADH + H+ (R03191, EC 1.3.1.98). Catalysed by UDP-N-acetylmuramate dehydrogenase: murB (PODO_16300).
  UDP-N-acetylmuramate => UDP-N-acetylmuramoyl-L-alanine. ATP + UDP-N-acetylmuramate + L-Alanine <=> ADP + Orthophosphate + UDP-N-acetylmuramoyl-L-alanine (R03193, EC 6.3.2.8). Catalysed by UDP-N-acetylmuramate--alanine ligase: murC (PODO_24580).
  UDP-N-acetylmuramoyl-L-alanine => UDP-N-acetylmuramoyl-L-alanyl-D-glutamate. ATP + UDP-N-acetylmuramoyl-L-alanine + D-Glutamate <=> ADP + Orthophosphate + UDP-N-acetylmuramoyl-L-alanyl-D-glutamate (R02783, EC 6.3.2.9). Catalysed by UDP-N-acetylmuramoylalanine--D-glutamate ligase: murD (PODO_23330).
  UDP-N-acetylmuramoyl-L-alanyl-gamma-D-glutamyl-L-lysine + D-Alanyl-D-alanine => UDPMurNAc(oyl-L-Ala-D-gamma-Glu-L-Lys-D-Ala-D-Ala). ATP + UDP-N-acetylmuramoyl-L-alanyl-gamma-D-glutamyl-L-lysine + D-Alanyl-D-alanine <=> ADP + Orthophosphate + UDPMurNAc(oyl-L-Ala-D-gamma-Glu-L-Lys-D-Ala-D-Ala) (R04573, EC 6.3.2.10). Catalysed by UDP-N-acetylmuramoyl-tripeptide--D-alanyl-D-alanine ligase: PODO_23340.
  UDPMurNAc(oyl-L-Ala-D-gamma-Glu-L-Lys-D-Ala-D-Ala) + di-trans,poly-cis-Undecaprenyl phosphate => MurAc(oyl-L-Ala-D-gamma-Glu-L-Lys-D-Ala-D-Ala)-diphospho-undecaprenol. UDPMurNAc(oyl-L-Ala-D-gamma-Glu-L-Lys-D-Ala-D-Ala) + di-trans,poly-cis-Undecaprenyl phosphate <=> UMP + MurAc(oyl-L-Ala-D-gamma-Glu-L-Lys-D-Ala-D-Ala)-diphospho-undecaprenol (R05629, EC 2.7.8.13). Catalysed by phospho-N-acetylmuramoyl-pentapeptide-transferase: PODO_13665, PODO_23335.
  MurAc(oyl-L-Ala-D-gamma-Glu-L-Lys-D-Ala-D-Ala)-diphospho-undecaprenol => Undecaprenyl-diphospho-N-acetylmuramoyl-(N-acetylglucosamine)-L-alanyl-gamma-D-glutamyl-L-lysyl-D-alanyl-D-alanine. MurAc(oyl-L-Ala-D-gamma-Glu-L-Lys-D-Ala-D-Ala)-diphospho-undecaprenol + UDP-N-acetyl-alpha-D-glucosamine <=> Undecaprenyl-diphospho-N-acetylmuramoyl-(N-acetylglucosamine)-L-alanyl-gamma-D-glutamyl-L-lysyl-D-alanyl-D-alanine + UDP (R05662, EC 2.4.1.227). Catalysed by UDP-N-acetylglucosamine--N-acetylmuramyl-(pentapeptide) pyrophosphoryl-undecaprenol N-acetylglucosamine transferase: PODO_23320.
  UDP-N-acetylmuramoyl-L-alanyl-D-glutamate => UDP-N-acetylmuramoyl-L-alanyl-gamma-D-glutamyl-meso-2,6-diaminopimelate. ATP + UDP-N-acetylmuramoyl-L-alanyl-D-glutamate + meso-2,6-Diaminoheptanedioate <=> ADP + Orthophosphate + UDP-N-acetylmuramoyl-L-alanyl-gamma-D-glutamyl-meso-2,6-diaminopimelate (R02788, EC 6.3.2.13). Catalysed by UDP-N-acetylmuramoyl-L-alanyl-D-glutamate--2,6-diaminopimelate ligase: PODO_23345.
  UDP-N-acetylmuramoyl-L-alanyl-gamma-D-glutamyl-meso-2,6-diaminopimelate + D-Alanyl-D-alanine => UDP-N-acetylmuramoyl-L-alanyl-D-glutamyl-6-carboxy-L-lysyl-D-alanyl-D-alanine. ATP + UDP-N-acetylmuramoyl-L-alanyl-gamma-D-glutamyl-meso-2,6-diaminopimelate + D-Alanyl-D-alanine <=> ADP + Orthophosphate + UDP-N-acetylmuramoyl-L-alanyl-D-glutamyl-6-carboxy-L-lysyl-D-alanyl-D-alanine (R04617, EC 6.3.2.10). Catalysed by UDP-N-acetylmuramoyl-tripeptide--D-alanyl-D-alanine ligase: PODO_23340.
  UDP-N-acetylmuramoyl-L-alanyl-D-glutamyl-6-carboxy-L-lysyl-D-alanyl-D-alanine + di-trans,poly-cis-Undecaprenyl phosphate => Undecaprenyl-diphospho-N-acetylmuramoyl-L-alanyl-D-glutamyl-meso-2,6-diaminopimeloyl-D-alanyl-D-alanine. UDP-N-acetylmuramoyl-L-alanyl-D-glutamyl-6-carboxy-L-lysyl-D-alanyl-D-alanine + di-trans,poly-cis-Undecaprenyl phosphate <=> UMP + Undecaprenyl-diphospho-N-acetylmuramoyl-L-alanyl-D-glutamyl-meso-2,6-diaminopimeloyl-D-alanyl-D-alanine (R05630, EC 2.7.8.13). Catalysed by phospho-N-acetylmuramoyl-pentapeptide-transferase: PODO_13665, PODO_23335.
  Undecaprenyl-diphospho-N-acetylmuramoyl-L-alanyl-D-glutamyl-meso-2,6-diaminopimeloyl-D-alanyl-D-alanine => Undecaprenyl-diphospho-N-acetylmuramoyl-(N-acetylglucosamine)-L-alanyl-D-glutamyl-meso-2,6-diaminopimeloyl-D-alanyl-D-alanine. Undecaprenyl-diphospho-N-acetylmuramoyl-L-alanyl-D-glutamyl-meso-2,6-diaminopimeloyl-D-alanyl-D-alanine + UDP-N-acetyl-alpha-D-glucosamine <=> Undecaprenyl-diphospho-N-acetylmuramoyl-(N-acetylglucosamine)-L-alanyl-D-glutamyl-meso-2,6-diaminopimeloyl-D-alanyl-D-alanine + UDP (R05032, EC 2.4.1.227). Catalysed by UDP-N-acetylglucosamine--N-acetylmuramyl-(pentapeptide) pyrophosphoryl-undecaprenol N-acetylglucosamine transferase: PODO_23320.
  UDP-N-acetyl-3-(1-carboxyvinyl)-D-glucosamine => UDP-N-acetylmuramate. UDP-N-acetylmuramate + NADP+ <=> UDP-N-acetyl-3-(1-carboxyvinyl)-D-glucosamine + NADPH + H+ (R03192, EC 1.3.1.98). Catalysed by UDP-N-acetylmuramate dehydrogenase: murB.
  D-Alanine <=> D-Alanyl-D-alanine. ATP + 2 D-Alanine <=> ADP + Orthophosphate + D-Alanyl-D-alanine (R01150, EC 6.3.2.4). Catalysed by D-alanine-D-alanine ligase: ddl (PODO_03100), PODO_06030.
  di-trans,poly-cis-Undecaprenol => di-trans,poly-cis-Undecaprenyl phosphate. ATP + di-trans,poly-cis-Undecaprenol <=> ADP + di-trans,poly-cis-Undecaprenyl phosphate (R05626, EC 2.7.1.66). Catalysed by undecaprenol kinase: PODO_23595.
  trans,trans-Farnesyl diphosphate => di-trans,poly-cis-Undecaprenyl diphosphate. trans,trans-Farnesyl diphosphate + 8 Isopentenyl diphosphate <=> di-trans,poly-cis-Undecaprenyl diphosphate + 8 Diphosphate (R06447, EC 2.5.1.31). Catalysed by undecaprenyl diphosphate synthase: PODO_18290.
  di-trans,poly-cis-Undecaprenyl diphosphate => di-trans,poly-cis-Undecaprenyl phosphate. di-trans,poly-cis-Undecaprenyl diphosphate + H2O <=> di-trans,poly-cis-Undecaprenyl phosphate + Orthophosphate (R05627, EC 3.6.1.27). Catalysed by undecaprenyl-diphosphatase: PODO_21930, PODO_02400, PODO_19380, PODO_08880; undecaprenyl-diphosphatase: PODO_06295, PODO_12575.

Other genes on the map
  PODO_17030: penicillin-binding protein [K12555; EC 2.4.99.28, 3.4.16.4]
  PODO_28010: hypothetical protein [K12555; EC 2.4.99.28, 3.4.16.4]
  PODO_00575: carboxypeptidase [K21464; EC 2.4.99.28, 3.4.16.4]
  PODO_23355: stage V sporulation protein D [K08724]
  PODO_23350: stage V sporulation protein D [K08384]
  PODO_25810: cell division protein FtsI [K21465]
  PODO_00455: peptidase M15 [K07258; EC 3.4.16.4]
  PODO_21170: D-alanyl-D-alanine carboxypeptidase [K07258; EC 3.4.16.4]
  PODO_24330: D-alanyl-D-alanine carboxypeptidase [K07258; EC 3.4.16.4]
  PODO_30480: peptidase M15 [K07258; EC 3.4.16.4]
  PODO_29760: hypothetical protein [K07260; EC 3.4.17.14]
  PODO_28950: peptidase M15 [K07260; EC 3.4.17.14]
